A KEGG organism pathway
Organism: Leuconostoc gasicomitatum (Prokaryotes > Bacteria > Bacilli > Leuconostoc)
The steps and any description are KEGG's general ones. This genome's genes are matched to them by orthology.

Reaction sequence 1
Step 1: L-Serine => O-Acetyl-L-serine. L-Serine + Acetyl-CoA <=> O-Acetyl-L-serine + CoA (R00586, EC 2.3.1.30). Catalysed by serine O-acetyltransferase: cysE (LEGAS_0160).
Step 2: O-Acetyl-L-serine + Hydrogen sulfide => L-Cysteine. O-Acetyl-L-serine + Hydrogen sulfide <=> L-Cysteine + Acetate (R00897, EC 2.5.1.47). Catalysed by cysteine synthase: cysK (LEGAS_0158).

Further reactions
3'-Phosphoadenylyl sulfate => Adenylyl sulfate. 3'-Phosphoadenylyl sulfate + H2O <=> Adenylyl sulfate + Orthophosphate (R00508, EC 3.1.3.7). Catalysed by bifunctional oligoribonuclease and PAP phosphatase NrnA: LEGAS_0671.

This pathway is Sulfur metabolism - Leuconostoc gasicomitatum.
KEGG pathway lgs00920
Class: Metabolism > Energy metabolism

Modules complete in this genome
Cysteine biosynthesis, serine => cysteine (M00021)
